Organism: Neolewinella aquimaris. Proteins placed by automatic annotation (unreviewed entries).

Sub-pathway: L-kynurenine from L-tryptophan
Step 1 of 2: tryptophan 2,3-dioxygenase (EC 1.13.11.11). Genes: kynA (GGR28_001408, A0A840E0N9)
  L-tryptophan + O2 = N-formyl-L-kynurenine [RHEA:24536]

Pathway: L-tryptophan degradation via kynurenine pathway (amino-acid degradation) in Neolewinella aquimaris.
